Organism: Homo sapiens

Components:
- USP14 (Ubiquitin carboxyl-terminal hydrolase 14, UniProt P54578)
- ETF1 (Eukaryotic peptide chain release factor subunit 1, UniProt P62495)

hu.MAP: huMAP3_05833.1
Evidence: machine learning method evidence used in automatic assertion (ECO:0008004)

Complex: Predicted complex ETF1-USP14
Complex Portal accession: CPX-16111